Proline degradation in Moorena producens PAL-8-15-08-1

Genome GCF_001767235.1 (Cyanobacteriota); 2 of 2 orthologous groups present.

- AdhE, Succinate-semialdehyde dehydrogenase (COG1012; EC 1.2.1.16): BJP34_RS10025 (WP_070392225.1, 494 aa), BJP34_RS17380 (WP_070393431.1, 455 aa), BJP34_RS23730 (WP_070394470.1, 461 aa), BJP34_RS26830 (WP_070394979.1, 490 aa), BJP34_RS31680 (WP_070395777.1, 497 aa), BJP34_RS37400 (WP_083305296.1, 1070 aa)
  (1) succinate semialdehyde + NADP(+) + H2O = succinate + NADPH + 2 H(+). (2) succinate semialdehyde + NAD(+) + H2O = succinate + NADH + 2 H(+)
- PutA, Proline dehydrogenase (COG0506; EC 1.5.5.2): BJP34_RS37400 (WP_083305296.1, 1070 aa)
  L-proline + a quinone = (S)-1-pyrroline-5-carboxylate + a quinol + H(+)
